EMBL GEMs Microbacterium testaceum StLB037: Folate Metabolism
Organism: Microbacterium testaceum StLB037
12 reactions and 9 genes.
The model file names no subsystems; reactions are grouped by the subsystem or pathway that their identifiers have in BiGG, VMH, KEGG or MetaCyc, so a group may be only a fragment of its pathway.

reaction | equation | compartment | EC | gene rule | PMID
Folate reductase | Nicotinamide adenine dinucleotide phosphate - reduced + Folate → 7,8-Dihydrofolate + Nicotinamide adenine dinucleotide phosphate | cytosol | 1.5.1.3 | WP_013583407.1 | -
Glycolaldehyde dehydrogenase | Glycolaldehyde + H2O + Nicotinamide adenine dinucleotide → Glycolate + 2 H+ + Nicotinamide adenine dinucleotide - reduced | cytosol | 1.2.1.21 | WP_013583767.1 | -
2-amino-4-hydroxy-6-hydroxymethyldihydropteridine diphosphokinase | ATP + 2 Amino 4 hydroxy 6 hydroxymethyl 7 8 dihydropteridine → AMP + H+ + 2 Amino 4 hydroxy 6 hydroxymethyl 7 8 dihydropteridine diphosphate | cytosol | - | WP_013584167.1 | -
Dihydropteroate synthase | 4-Aminobenzoate + 2 Amino 4 hydroxy 6 hydroxymethyl 7 8 dihydropteridine diphosphate → Dihydropteroate + Diphosphate | cytosol | 2.5.1.15 | WP_013584169.1 | -
Aminomethyltransferase | 5-Formyltetrahydrofolate + H+ → H2O + 5,10-Methenyltetrahydrofolate | cytosol | 2.1.2.10 | WP_013586153.1 | -
Methenyltetrahydrofolate cyclohydrolase | H2O + 5,10-Methenyltetrahydrofolate ⇌ 10-Formyltetrahydrofolate + H+ | cytosol | 3.5.4.9 | WP_013583773.1 | -
Formyltetrahydrofolate deformylase | 10-Formyltetrahydrofolate + H2O → Formate + H+ + 5,6,7,8-Tetrahydrofolate | cytosol | 3.5.1.10 | WP_043362505.1 | -
Glycine Cleavage System | Glycine + Nicotinamide adenine dinucleotide + 5,6,7,8-Tetrahydrofolate → CO2 + 5,10-Methylenetetrahydrofolate + Nicotinamide adenine dinucleotide - reduced + Ammonium | cytosol | 2.1.2.10 | WP_013586154.1 | -
Methylenetetrahydrofolate dehydrogenase (NADP) | 5,10-Methylenetetrahydrofolate + Nicotinamide adenine dinucleotide phosphate ⇌ 5,10-Methenyltetrahydrofolate + Nicotinamide adenine dinucleotide phosphate - reduced | cytosol | 1.5.1.5 | WP_013583773.1 | -
Tetrahydrofolate aminomethyltransferase | H2O + 5,10-Methenyltetrahydrofolate → 5-Formyltetrahydrofolate + H+ | cytosol | 2.1.2.10 | - | -
5 formethyltetrahydrofolate cyclo ligase | 5-Formyltetrahydrofolate + ATP → ADP + 5,10-Methenyltetrahydrofolate + Phosphate | cytosol | 6.3.3.2 | WP_013585893.1 | -
Methylenetetrahydrofolate dehydrogenase  NAD | 5,10-Methylenetetrahydrofolate + Nicotinamide adenine dinucleotide → 5,10-Methenyltetrahydrofolate + Nicotinamide adenine dinucleotide - reduced | cytosol | 1.5.1.15 | WP_013583773.1 | -